Clusters of the STRING functional association network
Organism: Paraburkholderia caribensis

Hydroxyphenylpyruvate dioxygenase, HPPD, N-terminal , and Novobiocin biosynthesis: hppD, ALP62552.1, ALP63027.1, ALP64304.1, ALP66656.1
Tyrosine catabolic process, and Fumarylacetoacetate (FAA) hydrolase family: ALP61179.1, ALP61180.1, ALP61259.1, hmgA, ALP62130.1
Mismatched DNA binding, and DHHA1 domain: priA, mutL, mutS, ALP63313.1, ALP63765.1
Kynurenine metabolic process, and Helix_turn_helix ASNC type: ALP63850.1, kynB, kynU, kynA, ALP63854.1
Arginine and proline metabolism, and EamA-like transporter family: ALP61705.1, ALP61706.1, ALP64480.1, ALP65851.1, ALP66690.1, ALP65852.1, ALP65853.1, ALP65854.1, ALP66691.1, ALP65855.1
Mixed, incl. Cell activation, and Amino sugar catabolic process: ALP65851.1, ALP66690.1, ALP65852.1, ALP65853.1, ALP65854.1
Mixed, incl. Tyrosine metabolism, and HTH domain: ugpQ, ALP61482.1, ALP61485.1, ALP61486.1, eat, ALP62592.1, ALP63184.1, ALP63185.1, ALP63186.1, ALP63458.1, ALP64309.1, ALP64338.1, ALP64339.1, ALP66484.1, ALP64533.1, ALP66513.1, ALP66514.1, ALP64799.1, ALP66565.1, ALP64801.1, ALP64802.1, hpaR, ALP65317.1, ALP65424.1, gabD, ALP65426.1, ALP65777.1, gabD-2, ALP66683.1
Mixed, incl. Tyrosine metabolism, and Ethanolamine ammonia-lyase activity: ugpQ, ALP61482.1, ALP61485.1, ALP61486.1, eat, ALP63184.1, ALP63185.1, ALP63186.1, ALP63458.1, ALP64309.1, ALP64338.1, ALP64339.1, ALP66484.1, hpaR, ALP65317.1, ALP65424.1, gabD, ALP65426.1, gabD-2, ALP66683.1
Mixed, incl. Tyrosine metabolism, and Iron-containing alcohol dehydrogenase: ALP63458.1, ALP64309.1, ALP64338.1, ALP64339.1, ALP66484.1, ALP65424.1, gabD, ALP65426.1, gabD-2, ALP66683.1
Tyrosine metabolism, and Iron-containing alcohol dehydrogenase: ALP63458.1, ALP64309.1, gabD, gabD-2, ALP66683.1
Ethanolamine ammonia-lyase activity, and Amino acid permease: ugpQ, ALP61482.1, ALP61485.1, ALP61486.1, eat
HTH domain, and Ornithine cyclodeaminase/mu-crystallin family: ALP62592.1, ALP64533.1, ALP66513.1, ALP66514.1, ALP65777.1
Sugar (and other) transporter, and Major Facilitator Superfamily: ALP61721.1, ALP61848.1, ALP62041.1, ALP62084.1, ALP62085.1, ALP62086.1, ALP62334.1, ALP64169.1, ALP63038.1, ALP63039.1, ALP63077.1, ALP63109.1, ALP63356.1, ALP63630.1, ALP63689.1, ALP63690.1, ALP63807.1, dehp2, ALP65313.1, ALP66618.1, ALP65389.1, ALP66662.1, ALP66663.1, ALP65656.1, ALP66664.1, ALP66669.1, ALP65986.1, ALP66003.1, ALP66004.1
Mixed, incl. Sugar (and other) transporter, and Beta-lactamase: ALP62041.1, ALP64169.1, ALP63038.1, ALP63039.1, ALP63077.1, ALP63109.1, ALP63356.1, ALP63630.1, ALP63689.1, ALP63690.1, dehp2, ALP66669.1
Sugar (and other) transporter, and Major Facilitator Superfamily: ALP63077.1, ALP63109.1, ALP63356.1, ALP63630.1, ALP66669.1
Mixed, incl. Sugar (and other) transporter, and Lignin catabolic process: ALP61721.1, ALP61848.1, ALP62334.1, ALP63807.1, ALP65389.1, ALP66662.1, ALP66663.1, ALP65656.1, ALP66664.1, ALP65986.1, ALP66004.1
Sugar (and other) transporter, and Major Facilitator Superfamily: ALP61721.1, ALP61848.1, ALP63807.1, ALP65389.1, ALP65986.1, ALP66004.1
DNA-directed DNA polymerase activity: ALP61150.1, ALP61489.1, ALP61988.1, ALP62289.1, dnaE, ALP64108.1, dnaE2, ALP62911.1, ALP62993.1, ALP63675.1
Mostly uncharacterized, incl. YceI-like domain, and Prokaryotic cytochrome b561: ALP61371.1, ALP63993.1, ALP61373.1, rsmI, srkA, ALP61415.1, apaG, ALP64037.1, ALP61918.1, ALP61919.1, ALP62031.1, ALP62032.1, ALP62033.1, ALP62034.1, ALP62035.1, ALP62036.1, ALP62037.1, ALP62038.1, ALP62039.1, ALP62040.1, ALP62291.1, ALP62338.1, ALP62339.1, ALP62340.1, ALP62341.1, ALP62490.1, ALP62491.1, bpt, aat, ALP62775.1, ALP63060.1, ALP63072.1, ALP63073.1, ALP63074.1, ALP63075.1, ALP63125.1, ALP63464.1, ALP63476.1, ALP63477.1, ALP63700.1, ALP63701.1, ALP63702.1, ALP64243.1, ALP63757.1, ALP63758.1, ALP63825.1, ALP63827.1, ALP65282.1, ALP65283.1, ALP65284.1, ALP65285.1, ALP65305.1, ALP65306.1, ALP65307.1, ALP65618.1, ALP65797.1, ALP66445.1, ALP66459.1, ALP66460.1, ALP66461.1
Mixed, incl. YceI-like domain, and Prokaryotic cytochrome b561: srkA, ALP61415.1, ALP61918.1, ALP61919.1, ALP62031.1, ALP62032.1, ALP62033.1, ALP62034.1, ALP62035.1, ALP62036.1, ALP62037.1, ALP62038.1, ALP62039.1, ALP62040.1, ALP63060.1, ALP63072.1, ALP63073.1, ALP63074.1, ALP63075.1, ALP63700.1, ALP63701.1, ALP63702.1, ALP64243.1, ALP63757.1, ALP63758.1, ALP63825.1, ALP63827.1, ALP65282.1, ALP65283.1, ALP65284.1, ALP65285.1, ALP65305.1, ALP65306.1, ALP65307.1, ALP65618.1, ALP65797.1, ALP66445.1, ALP66459.1, ALP66460.1, ALP66461.1
Mixed, incl. YceI-like domain, and Prokaryotic cytochrome b561: ALP62038.1, ALP62039.1, ALP62040.1, ALP63060.1, ALP63072.1, ALP63073.1, ALP63074.1, ALP63075.1, ALP63825.1, ALP63827.1, ALP65282.1, ALP65283.1, ALP65284.1, ALP65285.1, ALP65305.1, ALP65306.1, ALP65307.1, ALP65618.1, ALP66459.1, ALP66460.1, ALP66461.1
Prokaryotic cytochrome b561, and YceI-like domain: ALP62038.1, ALP62039.1, ALP62040.1, ALP63060.1, ALP63072.1, ALP63073.1, ALP63074.1, ALP63075.1, ALP65305.1, ALP65306.1, ALP65307.1, ALP66459.1, ALP66460.1, ALP66461.1
YceI-like domain, and Prokaryotic cytochrome b561: ALP62038.1, ALP62039.1, ALP62040.1, ALP63060.1, ALP65305.1, ALP65306.1, ALP65307.1
DNA polymerase III complex: ALP61489.1, ALP61988.1, ALP62289.1, dnaE, ALP62993.1
Mixed, incl. Paraquat-inducible protein A, and MlaD protein: srkA, ALP61415.1, ALP61918.1, ALP61919.1, ALP62031.1, ALP62032.1, ALP62033.1, ALP62034.1, ALP62035.1, ALP62036.1, ALP62037.1, ALP63700.1, ALP63701.1, ALP63702.1, ALP64243.1, ALP63757.1, ALP63758.1, ALP65797.1, ALP66445.1
Mixed, incl. Paraquat-inducible protein A, and MlaD protein: ALP62031.1, ALP62032.1, ALP62033.1, ALP62034.1, ALP62035.1, ALP62036.1, ALP62037.1, ALP63700.1, ALP63701.1, ALP63702.1, ALP65797.1, ALP66445.1
Paraquat-inducible protein A, and MlaD protein: ALP62034.1, ALP62035.1, ALP62036.1, ALP62037.1, ALP66445.1
Mixed, incl. NUDIX domain, and Acetyltransferase (GNAT) family: ALP61918.1, ALP61919.1, ALP64243.1, ALP63757.1, ALP63758.1
Mixed, incl. Leucyltransferase activity, and Cytochrome c: ALP61371.1, ALP63993.1, ALP61373.1, rsmI, apaG, ALP64037.1, ALP62291.1, ALP62338.1, ALP62339.1, ALP62340.1, ALP62341.1, ALP62490.1, ALP62491.1, bpt, aat, ALP62775.1, ALP63125.1, ALP63464.1, ALP63476.1, ALP63477.1
Mixed, incl. Cytochrome c, and Polyamine biosynthetic process: ALP61371.1, ALP63993.1, ALP61373.1, rsmI, apaG, ALP64037.1, ALP62291.1, ALP62490.1, ALP62491.1, ALP63125.1, ALP63464.1, ALP63476.1, ALP63477.1
Cytochrome c, and Tetrapyrrole (Corrin/Porphyrin) Methylases: ALP61371.1, ALP63993.1, ALP61373.1, rsmI, ALP62291.1
Mixed, incl. Polyamine biosynthetic process, and Acetyltransferase (GNAT) domain: ALP62490.1, ALP62491.1, ALP63125.1, ALP63464.1, ALP63476.1, ALP63477.1
Mixed, incl. Leucyltransferase activity, and GIY-YIG catalytic domain: ALP62338.1, ALP62339.1, ALP62340.1, ALP62341.1, bpt, aat, ALP62775.1
Mostly uncharacterized, incl. PRC-barrel domain, and Sodium:solute symporter family: ALP61385.1, ALP61386.1, ALP61387.1, ALP62141.1, ALP62142.1, ALP62143.1, ALP62144.1, ALP62145.1, ALP62411.1, ALP62412.1, ALP62568.1, murI, bfr, ALP64111.1, ALP62572.1, ALP62573.1, ALP62575.1, ALP62576.1, ALP64127.1, ALP62669.1, ALP64128.1, ALP62670.1, ALP62671.1, ALP62715.1, ALP64132.1, ALP62769.1, ALP64750.1, ALP65534.1, ALP65617.1, ALP65875.1, ALP65876.1, ALP65898.1, ALP66779.1, ALP66022.1, ALP66760.1, actP
Mostly uncharacterized, incl. Sodium:solute symporter family, and NMT1/THI5 like: ALP62141.1, ALP62142.1, ALP62143.1, ALP62144.1, ALP62145.1, ALP62411.1, ALP62412.1, ALP62568.1, murI, bfr, ALP64111.1, ALP62572.1, ALP62573.1, ALP62575.1, ALP62576.1, ALP62715.1, ALP64132.1, ALP64750.1, ALP65617.1, ALP66760.1, actP
Mixed, incl. NMT1/THI5 like, and DSBA-like thioredoxin domain: ALP62141.1, ALP62142.1, ALP62143.1, ALP62144.1, ALP62145.1, ALP62411.1, ALP62412.1, ALP62715.1, ALP64132.1, ALP64750.1, ALP65617.1
Mixed, incl. DSBA-like thioredoxin domain, and NMT1/THI5 like: ALP62141.1, ALP62142.1, ALP62143.1, ALP62144.1, ALP62145.1, ALP65617.1
Mixed, incl. DNA synthesis involved in DNA repair, and Putative transposase of IS4/5 family (DUF4096): ALP62411.1, ALP62412.1, ALP62715.1, ALP64132.1, ALP64750.1
Mixed, incl. Iron storage, and BFD-like [2Fe-2S] binding domain: ALP62568.1, murI, bfr, ALP64111.1, ALP62572.1, ALP62573.1
Mixed, incl. PRC-barrel domain, and Crp-like helix-turn-helix domain: ALP61385.1, ALP61386.1, ALP61387.1, ALP64127.1, ALP62669.1, ALP64128.1, ALP62670.1, ALP62671.1, ALP62769.1, ALP65534.1, ALP65875.1, ALP65876.1, ALP65898.1, ALP66779.1, ALP66022.1
